Porphyrin metabolism - Conger conger (European conger)
KEGG pathway ccog00860
Organism: Conger conger (European conger) (Eukaryotes > Animals > Fishes > other Teleostei)
The steps and any description are KEGG's general ones. This genome's genes are matched to them by orthology.
Class: Metabolism > Metabolism of cofactors and vitamins

Porphyrins are a group of chemical compounds with the backbone ring structure consisting of four linked pyrrole units. Metal complexes of porphyrins, as well as those of corrinoids with the one-carbon shorter ring structure, play important biological roles. They include iron-containing heme, magnesium-containing chlorophyll, nickel-containing coenzyme F430 and cobalt-containing cobamide (such as vitamin B12 coenzyme) as shown in this map.

[Heme biosynthesis, animals and fungi, glycine => heme (module M00868, complete in this genome)]
(1) Glycine => 5-Aminolevulinate. Succinyl-CoA + Glycine <=> 5-Aminolevulinate + CoA + CO2 (R00830, EC 2.3.1.37). Catalysed by 5-aminolevulinate synthase: alas1 (133110331), alas2 (133138424), 133139604.
(2) 5-Aminolevulinate => Porphobilinogen. 2 5-Aminolevulinate <=> Porphobilinogen + 2 H2O (R00036, EC 4.2.1.24). Catalysed by porphobilinogen synthase: alad (133142378).
(3) Porphobilinogen => Hydroxymethylbilane. 4 Porphobilinogen + H2O <=> Hydroxymethylbilane + 4 Ammonia (R00084, EC 2.5.1.61). Catalysed by hydroxymethylbilane synthase: 133108479, hmbsa (133132564).
(4) Hydroxymethylbilane => Uroporphyrinogen III. Hydroxymethylbilane <=> Uroporphyrinogen III + H2O (R03165, EC 4.2.1.75). Catalysed by uroporphyrinogen-III synthase: uros (133122753).
(5) Uroporphyrinogen III => Coproporphyrinogen III. Uroporphyrinogen III <=> Coproporphyrinogen III + 4 CO2 (R03197, EC 4.1.1.37). Catalysed by uroporphyrinogen decarboxylase: urod (133127917).
(6) Coproporphyrinogen III => Protoporphyrinogen IX. Coproporphyrinogen III + Oxygen <=> Protoporphyrinogen IX + 2 CO2 + 2 H2O (R03220, EC 1.3.3.3). Catalysed by coproporphyrinogen III oxidase: cpox (133116625).
(7) Protoporphyrinogen IX => Protoporphyrin. Protoporphyrinogen IX + 3 Oxygen <=> Protoporphyrin + 3 Hydrogen peroxide (R03222, EC 1.3.3.4). Catalysed by protoporphyrinogen/coproporphyrinogen III oxidase: ppox (133127596).
(8) Protoporphyrin => Heme. Protoporphyrin + Fe2+ <=> Heme + 2 H+ (R00310, EC 4.98.1.1). Catalysed by protoporphyrin/coproporphyrin ferrochelatase: fech (133141828).

[Heme biosynthesis, bacteria, glutamyl-tRNA => coproporphyrin III => heme (module M00926, partly present)]
(1) L-Glutamyl-tRNA(Glu) => (S)-4-Amino-5-oxopentanoate. Reaction R04109. No gene is listed for this step.
(2) (S)-4-Amino-5-oxopentanoate => 5-Aminolevulinate. Reaction R02272. No gene is listed for this step.
(3) 5-Aminolevulinate => Porphobilinogen. Reaction R00036 (alad), as in step 2 of module M00868.
(4) Porphobilinogen => Hydroxymethylbilane. Reaction R00084 (133108479, hmbsa), as in step 3 of module M00868.
(5) Hydroxymethylbilane => Uroporphyrinogen III. Reaction R03165 (uros), as in step 4 of module M00868.
(6) Uroporphyrinogen III => Coproporphyrinogen III. Reaction R03197 (urod), as in step 5 of module M00868.
(7) Coproporphyrinogen III => Coproporphyrin III. Coproporphyrinogen III + 3 Oxygen <=> Coproporphyrin III + 3 Hydrogen peroxide (R04178, EC 1.3.3.15). Catalysed by protoporphyrinogen/coproporphyrinogen III oxidase: ppox.
(8) Coproporphyrin III => Fe-coproporphyrin III. Fe-coproporphyrin III + 2 H+ <=> Coproporphyrin III + Fe2+ (R11329, EC 4.99.1.9). Catalysed by protoporphyrin/coproporphyrin ferrochelatase: fech.
(9) Fe-coproporphyrin III => Heme. Reaction R11522. No gene is listed for this step.

[Further reactions]
* L-Glutamate => L-Glutamyl-tRNA(Glu). tRNA(Glu) + L-Glutamate + ATP <=> L-Glutamyl-tRNA(Glu) + Diphosphate + AMP (R05578, EC 6.1.1.17). Catalysed by glutamyl-tRNA synthetase: ears2 (133121818); bifunctional glutamyl/prolyl-tRNA synthetase: eprs1 (133125809).
* Cob(II)yrinate a,c diamide => Adenosyl cobyrinate a,c diamide. 2 ATP + 2 Cob(II)yrinate a,c diamide + [Reduced NADPH---hemoprotein reductase] <=> 2 Triphosphate + 2 Adenosyl cobyrinate a,c diamide + [Oxidized NADPH---hemoprotein reductase] (R12184, EC 2.5.1.17). Catalysed by cob(I)alamin adenosyltransferase: mmab (133140981).
* Cob(I)yrinate a,c diamide => Adenosyl cobyrinate a,c diamide. Cob(I)yrinate a,c diamide + ATP <=> Adenosyl cobyrinate a,c diamide + Triphosphate (R05220, EC 2.5.1.17). Catalysed by cob(I)alamin adenosyltransferase: mmab.
* Uroporphyrinogen I => Coproporphyrinogen I. Uroporphyrinogen I <=> Coproporphyrinogen I + 4 CO2 (R04972, EC 4.1.1.37). Catalysed by uroporphyrinogen decarboxylase: urod.
* Heme <=> Biliverdin + Fe2+. Heme + 3 [Reduced NADPH---hemoprotein reductase] + 3 Oxygen <=> Biliverdin + CO + Fe2+ + 3 [Oxidized NADPH---hemoprotein reductase] + 3 H2O (R00311, EC 1.14.14.18). Catalysed by heme oxygenase 1: hmox1a (133114277), 133122140; heme oxygenase 2: hmox2b (133114239).
* Fe2+ => Fe3+. Oxygen + 4 Fe2+ + 4 H+ <=> 4 Fe3+ + 2 H2O (R00078, EC 1.16.3.1). Catalysed by ferritin heavy chain: 133111897, 133114506, 133118109, zgc:56095 (133122070); ceruloplasmin: cp (133127655); hephaestin: hephl1a (133107731), 133132492; frataxin: fxn (133139931).
* Biliverdin => Bilirubin. Bilirubin + NAD+ <=> Biliverdin + NADH + H+ (R02391, EC 1.3.1.24). Catalysed by biliverdin reductase: blvra (133137310); biliverdin reductase / flavin reductase: blvrb (133108634).
* Bilirubin => Bilirubin beta-diglucuronide. 2 UDP-glucuronate + Bilirubin <=> 2 UDP + Bilirubin beta-diglucuronide (R02389, EC 2.4.1.17). Catalysed by glucuronosyltransferase: 133111191, 133111193, 133111194, 133111195, 133111291, 133111292, 133111333, 133111452, 133111535, 133122209, ugt1b1 (133124068), ugt5g1 (133124367), 133130398, 133131229, ugt5e1 (133139363), 133142297.
* Bilirubin beta-diglucuronide => D-Urobilinogen. Bilirubin beta-diglucuronide + 2 H2O + 3 Reduced acceptor <=> D-Urobilinogen + 2 D-Glucuronate + 3 Acceptor (R04979, EC 3.2.1.31). Catalysed by beta-glucuronidase: gusb (133132403).
* Biliverdin => Bilirubin. Bilirubin + NADP+ <=> Biliverdin + NADPH + H+ (R02393, EC 1.3.1.24). Catalysed by biliverdin reductase: blvra; biliverdin reductase / flavin reductase: blvrb.
* Heme => Cytochrome c. Cytochrome c <=> Apocytochrome c + Heme (R02480, EC 4.4.1.17). Catalysed by cytochrome c heme-lyase: 133125922.
* Heme => Heme O. Heme + H2O + trans,trans-Farnesyl diphosphate <=> Heme O + Diphosphate (R07411, EC 2.5.1.141). Catalysed by heme o synthase: cox10 (133122036).
* Heme O => Heme A. Heme O + H2O + 2 Acceptor <=> Heme A + 2 Reduced acceptor (R07412, EC 1.17.99.9). Catalysed by heme a synthase: cox15 (133118156).
* Cob(I)alamin => Cobamide coenzyme. ATP + Cob(I)alamin <=> Triphosphate + Cobamide coenzyme (R01492, EC 2.5.1.17). Catalysed by cob(I)alamin adenosyltransferase: mmab.
* Cobinamide => Adenosyl cobinamide. ATP + Cobinamide <=> Triphosphate + Adenosyl cobinamide (R07268, EC 2.5.1.17). Catalysed by cob(I)alamin adenosyltransferase: mmab.

[Compounds on the reference map, across all species]
L-Glutamate; Heme; Glycine; L-Threonine; Cobamide coenzyme; 5-Aminolevulinate; Bilirubin; Biliverdin; Cytochrome c; Cob(II)alamin; Siroheme; Cob(I)alamin; Porphobilinogen; Aquacob(III)alamin; Hydroxymethylbilane; Uroporphyrinogen III; Protoporphyrinogen IX; Hemoglobin; Chlorophyllide; Protoporphyrin; Precorrin 2; Uroporphyrin III; 4,5-Dioxopentanoate; Cyanocobalamin; Protochlorophyllide; L-Glutamyl-tRNA(Glu); Transferrin[Fe(II)]2; Dimethylbenzimidazole; Transferrin[Fe(III)]2; (R)-1-Aminopropan-2-ol; Coproporphyrinogen III; Aminoimidazole ribotide; Magnesium protoporphyrin; (S)-4-Amino-5-oxopentanoate; D-1-Aminopropan-2-ol O-phosphate; Magnesium protoporphyrin monomethyl ester; N1-(5-Phospho-alpha-D-ribosyl)-5,6-dimethylbenzimidazole; Chlorophyll a; Chlorophyll b; Uroporphyrinogen I; Uroporphyrin I; Coproporphyrinogen I; Coproporphyrin I; Coproporphyrin III; Precorrin 3A; Cobyrinate; Cobinamide; alpha-Ribazole; Coenzyme F430; Sirohydrochlorin; Apoferritin; Apotransferrin; Oxyhemoglobin; Myoglobin; Cytochrome a; Catalase; Peroxidase; (3Z)-Phycocyanobilin; Bilirubin beta-diglucuronide; L-Urobilinogen; I-Urobilinogen; D-Urobilinogen; L-Urobilin; Urobilin; D-Urobilin; Pheophytin a; Bacteriopheophytin; (3Z)-Phycoerythrobilin; (3Z)-Phytochromobilin; Precorrin 6Y; Precorrin 6X; Hydrogenobyrinate; Precorrin 3B; Precorrin 4; Precorrin 8X; Precorrin 5; Hydrogenobyrinate a,c diamide; Cob(II)yrinate a,c diamide; Cob(I)yrinate a,c diamide; Adenosyl cobyrinate a,c diamide; Adenosyl cobyrinate hexaamide; Adenosyl cobinamide; Adenosyl cobinamide phosphate; Adenosine-GDP-cobinamide; Bacteriochlorophyll a; Bacteriochlorophyll b; Cobalt-sirohydrochlorin; Cobalt-precorrin 4; Cobalt-precorrin 6; Cobalt-dihydro-precorrin 6; Cobalt-precorrin 8; 15,16-Dihydrobiliverdin; 13(1)-Hydroxy-magnesium-protoporphyrin IX 13-monomethyl ester; 13(1)-Oxo-magnesium-protoporphyrin IX 13-monomethyl ester; Divinylprotochlorophyllide; Divinyl chlorophyllide a; Divinylchlorophyll a; Zn-Bacteriochlorophyll a; L-Threonine O-3-phosphate; Fe2+; Fe3+; Heme A; Heme O; Cobalt-precorrin 5A; Cobalt-precorrin 5B; Cobalt-precorrin 7; 7(1)-Hydroxychlorophyllide a; Chlorophyllide b; Cobalt-factor III; Pheophorbide a; Red chlorophyll catabolite; Pyropheophorbide a; Primary fluorescent chlorophyll catabolite; 7(1)-Hydroxychlorophyll a; 3-Vinylbacteriochlorophyllide a; 3-Hydroxyethylbacteriochlorophyllide a; 3-Hydroxyethylchlorophyllide a; Bacteriochlorophyllide a; Bacteriochlorophyllide b; 8-Ethyl-12-methyl-3-vinylbacteriochlorophyllide d; Bacteriochlorophyllide d; Bacteriochlorophyllide c; Bacteriochlorophyll d; Bacteriochlorophyll c; Ferritin; 5-Oxo-delta-bilirubin; Geranylgeranyl bacteriochlorophyllide a; Fe-coproporphyrin III; 8,12-Diethyl-3-vinylbacteriochlorophyllide d; 12-Ethyl-8-propyl-3-vinylbacteriochlorophyllide d; 12-Ethyl-8-isobutyl-3-vinylbacteriochlorophyllide d; 8-Ethyl-12-methylbacteriochlorophyllide d; 8,12-Diethylbacteriochlorophyllide d; 12-Ethyl-8-propylbacteriochlorophyllide d; 12-Ethyl-8-isobutylbacteriochlorophyllide d; Geranylgeranyl bacteriochlorophyllide b; Nickel-sirohydrochlorin; Nickel-sirohydrochlorin a,c-diamide; 15,17(3)-Seco-F430-17(3)-acid; Bacteriochlorophyllide e; Biliverdin-IX-delta; Biliverdin-IX-beta; 5-Hydroxybenzimidazole; 12,18-Didecarboxysiroheme; Dihydro-heme d1; Heme d1; 5-Methoxybenzimidazole; 5-Methoxy-6-methylbenzimidazole

[Modules complete in this genome]
* Heme biosynthesis, animals and fungi, glycine => heme (M00868)

[Related pathways]
* Purine metabolism; Alanine, aspartate and glutamate metabolism; Glycine, serine and threonine metabolism; Riboflavin metabolism
